Regulon: Pavir.2NG626900 targets (part 4 of 4)
Species: Panicum virgatum
Database: PlantRegMap
Method: promoter motif matches that lie in conserved elements or pass the FunTFBS conservation filter

Targets with a motif in a conserved element, continued:
Pavir.7KG253900, Pavir.7KG256600, Pavir.7KG257700, Pavir.7KG258400, Pavir.7KG259900, Pavir.7KG260000, Pavir.7KG260700, Pavir.7KG264900, Pavir.7KG265000, Pavir.7KG274200, Pavir.7KG274900, Pavir.7KG275100, Pavir.7KG276600, Pavir.7KG277600, Pavir.7KG279200, Pavir.7KG279600, Pavir.7KG279700, Pavir.7KG280400, Pavir.7KG284100, Pavir.7KG285100, Pavir.7KG286700, Pavir.7KG287500, Pavir.7KG288800, Pavir.7KG290800, Pavir.7KG295900,
Pavir.7KG297200, Pavir.7KG299000, Pavir.7KG306000, Pavir.7KG306300, Pavir.7KG306400, Pavir.7KG307200, Pavir.7KG309700, Pavir.7KG310400, Pavir.7KG310900, Pavir.7KG311200, Pavir.7KG313800, Pavir.7KG314000, Pavir.7KG317100, Pavir.7KG320000, Pavir.7KG322200, Pavir.7KG323200, Pavir.7KG323700, Pavir.7KG329300, Pavir.7KG329400, Pavir.7KG329800, Pavir.7KG330300, Pavir.7KG331000, Pavir.7KG333300, Pavir.7KG333900, Pavir.7KG334000,
Pavir.7KG336000, Pavir.7KG344500, Pavir.7KG345700, Pavir.7KG347400, Pavir.7KG347700, Pavir.7KG349200, Pavir.7KG350400, Pavir.7KG353200, Pavir.7KG354100, Pavir.7KG355300, Pavir.7KG356900, Pavir.7KG360100, Pavir.7KG360600, Pavir.7KG365200, Pavir.7KG365300, Pavir.7KG371300, Pavir.7KG371600, Pavir.7KG374900, Pavir.7KG379700, Pavir.7KG379800, Pavir.7KG379900, Pavir.7KG380100, Pavir.7KG380200, Pavir.7KG383800, Pavir.7KG383900,
Pavir.7KG385700, Pavir.7KG386300, Pavir.7KG391000, Pavir.7KG393500, Pavir.7KG394500, Pavir.7KG395200, Pavir.7KG405500, Pavir.7KG405600, Pavir.7KG405900, Pavir.7KG407300, Pavir.7KG412600, Pavir.7KG416900, Pavir.7KG420700, Pavir.7KG424700, Pavir.7KG432800, Pavir.7KG434100, Pavir.7KG434200, Pavir.7NG011000, Pavir.7NG019300, Pavir.7NG020400, Pavir.7NG025200, Pavir.7NG029600, Pavir.7NG030300, Pavir.7NG036900, Pavir.7NG037400,
Pavir.7NG039200, Pavir.7NG047100, Pavir.7NG053600, Pavir.7NG054500, Pavir.7NG066600, Pavir.7NG074800, Pavir.7NG081300, Pavir.7NG087100, Pavir.7NG087900, Pavir.7NG088000, Pavir.7NG093300, Pavir.7NG096800, Pavir.7NG102700, Pavir.7NG103100, Pavir.7NG106900, Pavir.7NG113400, Pavir.7NG113900, Pavir.7NG127300, Pavir.7NG130600, Pavir.7NG134900, Pavir.7NG138400, Pavir.7NG140400, Pavir.7NG143500, Pavir.7NG143800, Pavir.7NG144200,
Pavir.7NG165200, Pavir.7NG168100, Pavir.7NG173900, Pavir.7NG176600, Pavir.7NG178000, Pavir.7NG183200, Pavir.7NG184300, Pavir.7NG185000, Pavir.7NG189100, Pavir.7NG190900, Pavir.7NG193100, Pavir.7NG199100, Pavir.7NG205000, Pavir.7NG205100, Pavir.7NG212300, Pavir.7NG214100, Pavir.7NG217800, Pavir.7NG229900, Pavir.7NG234900, Pavir.7NG237800, Pavir.7NG239300, Pavir.7NG243700, Pavir.7NG248800, Pavir.7NG253600, Pavir.7NG256800,
Pavir.7NG258900, Pavir.7NG259100, Pavir.7NG259700, Pavir.7NG264800, Pavir.7NG265900, Pavir.7NG269000, Pavir.7NG271900, Pavir.7NG273200, Pavir.7NG274000, Pavir.7NG274100, Pavir.7NG274700, Pavir.7NG276500, Pavir.7NG276900, Pavir.7NG277800, Pavir.7NG278000, Pavir.7NG282500, Pavir.7NG283600, Pavir.7NG284900, Pavir.7NG285100, Pavir.7NG288100, Pavir.7NG292000, Pavir.7NG308500, Pavir.7NG315600, Pavir.7NG317700, Pavir.7NG317900,
Pavir.7NG319600, Pavir.7NG321200, Pavir.7NG322600, Pavir.7NG322700, Pavir.7NG327800, Pavir.7NG330700, Pavir.7NG332700, Pavir.7NG335300, Pavir.7NG336300, Pavir.7NG337600, Pavir.7NG337800, Pavir.7NG337900, Pavir.7NG338400, Pavir.7NG342500, Pavir.7NG342700, Pavir.7NG343200, Pavir.7NG345300, Pavir.7NG345800, Pavir.7NG348400, Pavir.7NG349500, Pavir.7NG360400, Pavir.7NG362600, Pavir.7NG362900, Pavir.7NG373700, Pavir.7NG374200,
Pavir.7NG374400, Pavir.7NG375900, Pavir.7NG381700, Pavir.7NG382500, Pavir.7NG383900, Pavir.7NG387600, Pavir.7NG396100, Pavir.7NG404500, Pavir.7NG405400, Pavir.7NG408400, Pavir.7NG408600, Pavir.7NG411400, Pavir.7NG414800, Pavir.7NG417200, Pavir.7NG421800, Pavir.7NG426500, Pavir.7NG426600, Pavir.7NG426700, Pavir.7NG429100, Pavir.7NG430600, Pavir.7NG434600, Pavir.7NG445400, Pavir.8KG000900, Pavir.8KG005800, Pavir.8KG007100,
Pavir.8KG007200, Pavir.8KG009400, Pavir.8KG009500, Pavir.8KG010400, Pavir.8KG012300, Pavir.8KG016100, Pavir.8KG020700, Pavir.8KG022200, Pavir.8KG025300, Pavir.8KG026900, Pavir.8KG033500, Pavir.8KG034500, Pavir.8KG044600, Pavir.8KG045700, Pavir.8KG053600, Pavir.8KG062000, Pavir.8KG063100, Pavir.8KG064400, Pavir.8KG066800, Pavir.8KG067000, Pavir.8KG080200, Pavir.8KG087700, Pavir.8KG089200, Pavir.8KG091200, Pavir.8KG092800,
Pavir.8KG096800, Pavir.8KG104400, Pavir.8KG104500, Pavir.8KG116500, Pavir.8KG116900, Pavir.8KG124400, Pavir.8KG131100, Pavir.8KG134500, Pavir.8KG138800, Pavir.8KG146400, Pavir.8KG155400, Pavir.8KG157600, Pavir.8KG159400, Pavir.8KG161900, Pavir.8KG169000, Pavir.8KG177300, Pavir.8KG177800, Pavir.8KG177900, Pavir.8KG178500, Pavir.8KG179000, Pavir.8KG180400, Pavir.8KG181000, Pavir.8KG182300, Pavir.8KG188700, Pavir.8KG192600,
Pavir.8KG200500, Pavir.8KG200600, Pavir.8KG210400, Pavir.8KG213500, Pavir.8KG217700, Pavir.8KG217900, Pavir.8KG220400, Pavir.8KG221500, Pavir.8KG225200, Pavir.8KG240900, Pavir.8KG251300, Pavir.8KG254900, Pavir.8KG255000, Pavir.8KG257700, Pavir.8KG257900, Pavir.8KG258100, Pavir.8KG262700, Pavir.8KG263000, Pavir.8KG268900, Pavir.8KG278800, Pavir.8KG288000, Pavir.8KG289800, Pavir.8KG292500, Pavir.8KG302800, Pavir.8KG310400,
Pavir.8KG310500, Pavir.8KG311500, Pavir.8KG311800, Pavir.8KG312300, Pavir.8KG322200, Pavir.8KG323300, Pavir.8KG334400, Pavir.8KG336000, Pavir.8KG336100, Pavir.8KG341900, Pavir.8KG357900, Pavir.8KG373200, Pavir.8KG390900, Pavir.8KG396300, Pavir.8KG396700, Pavir.8KG397400, Pavir.8NG003000, Pavir.8NG003100, Pavir.8NG009600, Pavir.8NG009900, Pavir.8NG010200, Pavir.8NG011300, Pavir.8NG012700, Pavir.8NG014300, Pavir.8NG016400,
Pavir.8NG016600, Pavir.8NG019100, Pavir.8NG022500, Pavir.8NG023500, Pavir.8NG024300, Pavir.8NG030000, Pavir.8NG032900, Pavir.8NG050600, Pavir.8NG053200, Pavir.8NG054400, Pavir.8NG060400, Pavir.8NG060700, Pavir.8NG062700, Pavir.8NG068000, Pavir.8NG072700, Pavir.8NG074700, Pavir.8NG085600, Pavir.8NG091600, Pavir.8NG093000, Pavir.8NG093100, Pavir.8NG093200, Pavir.8NG100200, Pavir.8NG113400, Pavir.8NG116800, Pavir.8NG116900,
Pavir.8NG118200, Pavir.8NG118300, Pavir.8NG120300, Pavir.8NG125000, Pavir.8NG129000, Pavir.8NG129500, Pavir.8NG132100, Pavir.8NG135400, Pavir.8NG148100, Pavir.8NG150800, Pavir.8NG152800, Pavir.8NG167100, Pavir.8NG169400, Pavir.8NG189600, Pavir.8NG191200, Pavir.8NG197800, Pavir.8NG199900, Pavir.8NG202800, Pavir.8NG207000, Pavir.8NG209800, Pavir.8NG215600, Pavir.8NG216700, Pavir.8NG216800, Pavir.8NG217600, Pavir.8NG228300,
Pavir.8NG237100, Pavir.8NG245400, Pavir.8NG250200, Pavir.8NG253400, Pavir.8NG265500, Pavir.8NG268300, Pavir.8NG271600, Pavir.8NG272500, Pavir.8NG279100, Pavir.8NG298400, Pavir.8NG322800, Pavir.8NG323200, Pavir.8NG325400, Pavir.8NG327000, Pavir.8NG336000, Pavir.8NG342400, Pavir.8NG343300, Pavir.8NG346600, Pavir.8NG354000, Pavir.9KG000600, Pavir.9KG002000, Pavir.9KG004800, Pavir.9KG006200, Pavir.9KG008300, Pavir.9KG017200,
Pavir.9KG017300, Pavir.9KG018700, Pavir.9KG019100, Pavir.9KG019200, Pavir.9KG019600, Pavir.9KG020100, Pavir.9KG020600, Pavir.9KG020700, Pavir.9KG026000, Pavir.9KG026200, Pavir.9KG026700, Pavir.9KG026900, Pavir.9KG029100, Pavir.9KG029900, Pavir.9KG038400, Pavir.9KG038800, Pavir.9KG041200, Pavir.9KG044700, Pavir.9KG055700, Pavir.9KG056400, Pavir.9KG057400, Pavir.9KG061100, Pavir.9KG061700, Pavir.9KG062500, Pavir.9KG063300,
Pavir.9KG063500, Pavir.9KG064400, Pavir.9KG064600, Pavir.9KG066400, Pavir.9KG067600, Pavir.9KG068900, Pavir.9KG069400, Pavir.9KG070700, Pavir.9KG073000, Pavir.9KG073700, Pavir.9KG074700, Pavir.9KG075500, Pavir.9KG079600, Pavir.9KG083800, Pavir.9KG084600, Pavir.9KG086600, Pavir.9KG087100, Pavir.9KG088400, Pavir.9KG089200, Pavir.9KG094500, Pavir.9KG096900, Pavir.9KG098300, Pavir.9KG098700, Pavir.9KG099200, Pavir.9KG099500,
Pavir.9KG107900, Pavir.9KG109200, Pavir.9KG109300, Pavir.9KG112500, Pavir.9KG114000, Pavir.9KG115500, Pavir.9KG116400, Pavir.9KG121800, Pavir.9KG125900, Pavir.9KG128700, Pavir.9KG130700, Pavir.9KG130800, Pavir.9KG132400, Pavir.9KG134200, Pavir.9KG137400, Pavir.9KG137500, Pavir.9KG138600, Pavir.9KG139300, Pavir.9KG140200, Pavir.9KG140300, Pavir.9KG147800, Pavir.9KG154500, Pavir.9KG157400, Pavir.9KG158000, Pavir.9KG160000,
Pavir.9KG161500, Pavir.9KG169100, Pavir.9KG173400, Pavir.9KG176200, Pavir.9KG181100, Pavir.9KG181300, Pavir.9KG182400, Pavir.9KG184100, Pavir.9KG185400, Pavir.9KG187600, Pavir.9KG192900, Pavir.9KG193400, Pavir.9KG193500, Pavir.9KG195000, Pavir.9KG196600, Pavir.9KG198500, Pavir.9KG198600, Pavir.9KG198800, Pavir.9KG201200, Pavir.9KG201400, Pavir.9KG203000, Pavir.9KG205100, Pavir.9KG205700, Pavir.9KG207500, Pavir.9KG212300,
Pavir.9KG214700, Pavir.9KG214900, Pavir.9KG216000, Pavir.9KG219200, Pavir.9KG222100, Pavir.9KG222200, Pavir.9KG222800, Pavir.9KG223700, Pavir.9KG225200, Pavir.9KG225400, Pavir.9KG225800, Pavir.9KG225900, Pavir.9KG226000, Pavir.9KG226200, Pavir.9KG230400, Pavir.9KG231100, Pavir.9KG232300, Pavir.9KG233100, Pavir.9KG233600, Pavir.9KG234000, Pavir.9KG235400, Pavir.9KG236000, Pavir.9KG237300, Pavir.9KG240400, Pavir.9KG241400,
Pavir.9KG245100, Pavir.9KG246600, Pavir.9KG250200, Pavir.9KG252900, Pavir.9KG262200, Pavir.9KG264000, Pavir.9KG267000, Pavir.9KG273700, Pavir.9KG275200, Pavir.9KG276600, Pavir.9KG279600, Pavir.9KG285000, Pavir.9KG286800, Pavir.9KG287700, Pavir.9KG299900, Pavir.9KG300700, Pavir.9KG302800, Pavir.9KG307600, Pavir.9KG307700, Pavir.9KG308500, Pavir.9KG310500, Pavir.9KG312000, Pavir.9KG314800, Pavir.9KG317200, Pavir.9KG317300,
Pavir.9KG320700, Pavir.9KG327800, Pavir.9KG334100, Pavir.9KG335100, Pavir.9KG336300, Pavir.9KG337000, Pavir.9KG337300, Pavir.9KG344900, Pavir.9KG345000, Pavir.9KG346000, Pavir.9KG347900, Pavir.9KG348800, Pavir.9KG348900, Pavir.9KG349100, Pavir.9KG350000, Pavir.9KG351600, Pavir.9KG352700, Pavir.9KG357900, Pavir.9KG358700, Pavir.9KG358900, Pavir.9KG359600, Pavir.9KG361200, Pavir.9KG366100, Pavir.9KG369100, Pavir.9KG371300,
Pavir.9KG371400, Pavir.9KG375900, Pavir.9KG376900, Pavir.9KG379700, Pavir.9KG384900, Pavir.9KG388800, Pavir.9KG390200, Pavir.9KG391000, Pavir.9KG392400, Pavir.9KG392500, Pavir.9KG392900, Pavir.9KG394700, Pavir.9KG398200, Pavir.9KG401400, Pavir.9KG403100, Pavir.9KG405500, Pavir.9KG405800, Pavir.9KG405900, Pavir.9KG406800, Pavir.9KG407000, Pavir.9KG410600, Pavir.9KG411600, Pavir.9KG411800, Pavir.9KG411900, Pavir.9KG413100,
Pavir.9KG414100, Pavir.9KG414300, Pavir.9KG414900, Pavir.9KG416700, Pavir.9KG423000, Pavir.9KG425600, Pavir.9KG426900, Pavir.9KG431900, Pavir.9KG432000, Pavir.9KG432300, Pavir.9KG434600, Pavir.9KG435500, Pavir.9KG440100, Pavir.9KG440400, Pavir.9KG440500, Pavir.9KG445800, Pavir.9KG446900, Pavir.9KG448600, Pavir.9KG449700, Pavir.9KG451000, Pavir.9KG456000, Pavir.9KG456200, Pavir.9KG456800, Pavir.9KG457400, Pavir.9KG457800,
Pavir.9KG459100, Pavir.9KG462400, Pavir.9KG462700, Pavir.9KG466000, Pavir.9KG466700, Pavir.9KG467400, Pavir.9KG469200, Pavir.9KG469300, Pavir.9KG470800, Pavir.9KG471000, Pavir.9KG474100, Pavir.9KG474200, Pavir.9KG474300, Pavir.9KG478300, Pavir.9KG479800, Pavir.9KG481300, Pavir.9KG481900, Pavir.9KG482400, Pavir.9KG484000, Pavir.9KG484100, Pavir.9KG496900, Pavir.9KG497200, Pavir.9KG497400, Pavir.9KG497500, Pavir.9KG497600,
Pavir.9KG499800, Pavir.9KG500300, Pavir.9KG501500, Pavir.9KG506600, Pavir.9KG507000, Pavir.9KG507900, Pavir.9KG509400, Pavir.9KG510700, Pavir.9KG518900, Pavir.9KG519100, Pavir.9KG519200, Pavir.9KG523600, Pavir.9KG527600, Pavir.9KG527700, Pavir.9KG535000, Pavir.9KG535100, Pavir.9KG538800, Pavir.9KG540500, Pavir.9KG543000, Pavir.9KG544300, Pavir.9KG547300, Pavir.9KG548600, Pavir.9KG549800, Pavir.9KG551300, Pavir.9KG552700,
Pavir.9KG552800, Pavir.9KG556400, Pavir.9KG562500, Pavir.9KG564800, Pavir.9KG565300, Pavir.9KG565600, Pavir.9KG566400, Pavir.9KG566500, Pavir.9KG566900, Pavir.9KG568400, Pavir.9KG568700, Pavir.9KG569400, Pavir.9KG576200, Pavir.9KG579700, Pavir.9KG582200, Pavir.9KG583100, Pavir.9KG584300, Pavir.9KG586000, Pavir.9KG588800, Pavir.9KG589000, Pavir.9KG589100, Pavir.9KG589800, Pavir.9KG589900, Pavir.9KG591000, Pavir.9KG592800,
Pavir.9KG595100, Pavir.9KG597100, Pavir.9KG597200, Pavir.9KG600500, Pavir.9KG601400, Pavir.9KG601600, Pavir.9KG601900, Pavir.9KG603200, Pavir.9KG606100, Pavir.9KG606900, Pavir.9KG607000, Pavir.9KG608800, Pavir.9KG611000, Pavir.9KG618000, Pavir.9KG620300, Pavir.9KG621200, Pavir.9KG622000, Pavir.9KG625300, Pavir.9KG625500, Pavir.9KG633600, Pavir.9KG634600, Pavir.9KG635600, Pavir.9KG635700, Pavir.9KG636100, Pavir.9KG636500,
Pavir.9KG637700, Pavir.9KG643500, Pavir.9KG643900, Pavir.9KG646800, Pavir.9KG648800, Pavir.9KG652600, Pavir.9KG653500, Pavir.9NG000500, Pavir.9NG001600, Pavir.9NG002500, Pavir.9NG002800, Pavir.9NG010600, Pavir.9NG011900, Pavir.9NG012400, Pavir.9NG013500, Pavir.9NG013800, Pavir.9NG014400, Pavir.9NG016700, Pavir.9NG017500, Pavir.9NG023600, Pavir.9NG025700, Pavir.9NG026000, Pavir.9NG026700, Pavir.9NG027500, Pavir.9NG027600,
Pavir.9NG027900, Pavir.9NG028800, Pavir.9NG030700, Pavir.9NG030800, Pavir.9NG033100, Pavir.9NG033500, Pavir.9NG033600, Pavir.9NG035000, Pavir.9NG036400, Pavir.9NG041500, Pavir.9NG042000, Pavir.9NG043000, Pavir.9NG043300, Pavir.9NG044100, Pavir.9NG044300, Pavir.9NG044400, Pavir.9NG045100, Pavir.9NG045200, Pavir.9NG050100, Pavir.9NG050700, Pavir.9NG051300, Pavir.9NG054800, Pavir.9NG055300, Pavir.9NG056600, Pavir.9NG059900,
Pavir.9NG060000, Pavir.9NG062200, Pavir.9NG067100, Pavir.9NG067900, Pavir.9NG068300, Pavir.9NG070200, Pavir.9NG071900, Pavir.9NG073600, Pavir.9NG074700, Pavir.9NG074800, Pavir.9NG075800, Pavir.9NG077100, Pavir.9NG078600, Pavir.9NG078700, Pavir.9NG079800, Pavir.9NG081200, Pavir.9NG081600, Pavir.9NG084300, Pavir.9NG085500, Pavir.9NG089000, Pavir.9NG092100, Pavir.9NG095500, Pavir.9NG098300, Pavir.9NG099000, Pavir.9NG100100,
Pavir.9NG100200, Pavir.9NG100800, Pavir.9NG100900, Pavir.9NG102600, Pavir.9NG105600, Pavir.9NG105700, Pavir.9NG107400, Pavir.9NG108600, Pavir.9NG110300, Pavir.9NG110700, Pavir.9NG112800, Pavir.9NG113700, Pavir.9NG113800, Pavir.9NG116500, Pavir.9NG117100, Pavir.9NG117600, Pavir.9NG120100, Pavir.9NG124600, Pavir.9NG125200, Pavir.9NG126900, Pavir.9NG127000, Pavir.9NG128400, Pavir.9NG130800, Pavir.9NG133200, Pavir.9NG134800,
Pavir.9NG135700, Pavir.9NG139300, Pavir.9NG141000, Pavir.9NG146000, Pavir.9NG146100, Pavir.9NG147400, Pavir.9NG150900, Pavir.9NG152900, Pavir.9NG153700, Pavir.9NG154900, Pavir.9NG155700, Pavir.9NG157900, Pavir.9NG159500, Pavir.9NG161300, Pavir.9NG166600, Pavir.9NG167600, Pavir.9NG167700, Pavir.9NG167800, Pavir.9NG168700, Pavir.9NG168900, Pavir.9NG169100, Pavir.9NG170800, Pavir.9NG170900, Pavir.9NG171000, Pavir.9NG171700,
Pavir.9NG171800, Pavir.9NG176800, Pavir.9NG177000, Pavir.9NG181200, Pavir.9NG185500, Pavir.9NG193700, Pavir.9NG199900, Pavir.9NG203700, Pavir.9NG204400, Pavir.9NG209700, Pavir.9NG215100, Pavir.9NG220300, Pavir.9NG220400, Pavir.9NG220600, Pavir.9NG221900, Pavir.9NG222900, Pavir.9NG225200, Pavir.9NG225600, Pavir.9NG228700, Pavir.9NG229200, Pavir.9NG230100, Pavir.9NG235100, Pavir.9NG235500, Pavir.9NG239200, Pavir.9NG240300,
Pavir.9NG243000, Pavir.9NG243400, Pavir.9NG245800, Pavir.9NG251100, Pavir.9NG251200, Pavir.9NG251300, Pavir.9NG254700, Pavir.9NG254800, Pavir.9NG254900, Pavir.9NG259300, Pavir.9NG261800, Pavir.9NG264700, Pavir.9NG265100, Pavir.9NG265200, Pavir.9NG266700, Pavir.9NG267300, Pavir.9NG268200, Pavir.9NG268400, Pavir.9NG270200, Pavir.9NG272100, Pavir.9NG272200, Pavir.9NG276100, Pavir.9NG277200, Pavir.9NG278500, Pavir.9NG278600,
Pavir.9NG278900, Pavir.9NG283200, Pavir.9NG285900, Pavir.9NG290000, Pavir.9NG292000, Pavir.9NG293400, Pavir.9NG294400, Pavir.9NG296300, Pavir.9NG296900, Pavir.9NG300900, Pavir.9NG302300, Pavir.9NG302900, Pavir.9NG304400, Pavir.9NG305900, Pavir.9NG307000, Pavir.9NG309300, Pavir.9NG309600, Pavir.9NG311100, Pavir.9NG315200, Pavir.9NG315900, Pavir.9NG320400, Pavir.9NG321600, Pavir.9NG326600, Pavir.9NG327300, Pavir.9NG327500,
Pavir.9NG332600, Pavir.9NG332800, Pavir.9NG341100, Pavir.9NG341600, Pavir.9NG343400, Pavir.9NG346400, Pavir.9NG352000, Pavir.9NG354000, Pavir.9NG358300, Pavir.9NG359200, Pavir.9NG359700, Pavir.9NG361600, Pavir.9NG366100, Pavir.9NG366400, Pavir.9NG367200, Pavir.9NG368200, Pavir.9NG370500, Pavir.9NG374400, Pavir.9NG377200, Pavir.9NG382200, Pavir.9NG382300, Pavir.9NG384300, Pavir.9NG384600, Pavir.9NG388500, Pavir.9NG393000,
Pavir.9NG396400, Pavir.9NG405400, Pavir.9NG415400, Pavir.9NG432200, Pavir.9NG435300, Pavir.9NG438100, Pavir.9NG438400, Pavir.9NG440700, Pavir.9NG441500, Pavir.9NG442500, Pavir.9NG442600, Pavir.9NG443000, Pavir.9NG445500, Pavir.9NG445600, Pavir.9NG445800, Pavir.9NG447000, Pavir.9NG448200, Pavir.9NG456400, Pavir.9NG456500, Pavir.9NG459100, Pavir.9NG460600, Pavir.9NG464500, Pavir.9NG469100, Pavir.9NG469200, Pavir.9NG470200,
Pavir.9NG474400, Pavir.9NG477900, Pavir.9NG479500, Pavir.9NG483200, Pavir.9NG483900, Pavir.9NG484600, Pavir.9NG486200, Pavir.9NG487600, Pavir.9NG488400, Pavir.9NG491300, Pavir.9NG491400, Pavir.9NG491700, Pavir.9NG492600, Pavir.9NG498300, Pavir.9NG499600, Pavir.9NG500000, Pavir.9NG513100, Pavir.9NG513200, Pavir.9NG514900, Pavir.9NG516000, Pavir.9NG516300, Pavir.9NG519700, Pavir.9NG521100, Pavir.9NG527300, Pavir.9NG532500,
Pavir.9NG534800, Pavir.9NG538200, Pavir.9NG540700, Pavir.9NG543100, Pavir.9NG544000, Pavir.9NG549100, Pavir.9NG552800, Pavir.9NG552900, Pavir.9NG553000, Pavir.9NG553800, Pavir.9NG555200, Pavir.9NG557400, Pavir.9NG560200, Pavir.9NG564700, Pavir.9NG564900, Pavir.9NG565800, Pavir.9NG565900, Pavir.9NG567200, Pavir.9NG570500, Pavir.9NG574200, Pavir.9NG574300, Pavir.9NG577200, Pavir.9NG583400, Pavir.9NG584500, Pavir.9NG584700,
Pavir.9NG590700, Pavir.9NG590800, Pavir.9NG592100, Pavir.9NG592600, Pavir.9NG596400, Pavir.9NG596900, Pavir.9NG600800, Pavir.9NG602000, Pavir.9NG603500, Pavir.9NG604600, Pavir.9NG606200, Pavir.9NG613300, Pavir.9NG614700, Pavir.9NG615100, Pavir.9NG616800, Pavir.9NG616900, Pavir.9NG617600, Pavir.9NG621500, Pavir.9NG626700, Pavir.9NG626900, Pavir.9NG628200, Pavir.9NG628500, Pavir.9NG629800, Pavir.9NG636800, Pavir.9NG637800,
Pavir.9NG640800, Pavir.9NG641000, Pavir.9NG647300, Pavir.9NG648100, Pavir.9NG651400, Pavir.9NG652400, Pavir.9NG655400, Pavir.9NG656300, Pavir.9NG656600, Pavir.9NG657300, Pavir.9NG658200, Pavir.9NG658300, Pavir.9NG660600, Pavir.9NG663500, Pavir.9NG663900, Pavir.9NG664600, Pavir.9NG668900, Pavir.9NG676300, Pavir.9NG677100, Pavir.9NG680400, Pavir.9NG680500, Pavir.9NG681500, Pavir.9NG682100, Pavir.9NG685800, Pavir.9NG688400,
Pavir.9NG690100, Pavir.9NG690500, Pavir.9NG691800, Pavir.9NG699700, Pavir.9NG699900, Pavir.9NG700600, Pavir.9NG701200, Pavir.9NG708000, Pavir.9NG708100, Pavir.9NG710100, Pavir.9NG711500, Pavir.9NG713600, Pavir.9NG714000, Pavir.9NG718700, Pavir.9NG719500, Pavir.9NG720400, Pavir.9NG726000, Pavir.9NG728200, Pavir.9NG731200, Pavir.9NG731300, Pavir.9NG735600, Pavir.9NG736500, Pavir.9NG736700, Pavir.9NG737000, Pavir.9NG737300,
Pavir.9NG738800, Pavir.9NG740100, Pavir.9NG740200, Pavir.9NG742500, Pavir.9NG743700, Pavir.9NG747500, Pavir.9NG748400, Pavir.9NG749100, Pavir.9NG751400, Pavir.9NG753000, Pavir.9NG756600, Pavir.9NG758800, Pavir.9NG760400, Pavir.9NG762000, Pavir.9NG766500, Pavir.9NG766600, Pavir.9NG771200, Pavir.9NG778200, Pavir.9NG780700, Pavir.9NG781400, Pavir.9NG782300, Pavir.9NG782400, Pavir.9NG783700, Pavir.9NG785700, Pavir.9NG791100,
Pavir.9NG792700, Pavir.9NG793000, Pavir.9NG794200, Pavir.9NG794700, Pavir.9NG797900, Pavir.9NG803900, Pavir.9NG812300, Pavir.9NG818600, Pavir.9NG819500, Pavir.9NG824400, Pavir.9NG826000, Pavir.9NG826900, Pavir.9NG827000, Pavir.9NG827800, Pavir.9NG834000, Pavir.9NG834300, Pavir.9NG834800, Pavir.9NG837700, Pavir.9NG838000, Pavir.9NG840000, Pavir.9NG840600, Pavir.9NG841600, Pavir.9NG844500, Pavir.9NG845500, Pavir.9NG847000,
Pavir.9NG849500, Pavir.9NG852000, Pavir.9NG855100, Pavir.J008900, Pavir.J010400, Pavir.J011800, Pavir.J027500, Pavir.J028500, Pavir.J038100, Pavir.J038500, Pavir.J050400, Pavir.J050800, Pavir.J051200, Pavir.J054200, Pavir.J054500, Pavir.J054800, Pavir.J060000, Pavir.J063100, Pavir.J067900, Pavir.J072600, Pavir.J075600, Pavir.J077500, Pavir.J078600, Pavir.J086300, Pavir.J095300,
Pavir.J104900, Pavir.J106600, Pavir.J112100, Pavir.J121200, Pavir.J131100, Pavir.J132000, Pavir.J137800, Pavir.J140700, Pavir.J162000, Pavir.J162700, Pavir.J179800, Pavir.J181800, Pavir.J185600, Pavir.J187500, Pavir.J189600, Pavir.J190300, Pavir.J193300, Pavir.J197400, Pavir.J199600, Pavir.J203300, Pavir.J204200, Pavir.J204700, Pavir.J206800, Pavir.J207600, Pavir.J207700,
Pavir.J209500, Pavir.J213600, Pavir.J221800, Pavir.J222600, Pavir.J229800, Pavir.J230200, Pavir.J230300, Pavir.J231000, Pavir.J231100, Pavir.J233800, Pavir.J233900, Pavir.J234000, Pavir.J236900, Pavir.J238400, Pavir.J249100, Pavir.J249900, Pavir.J251500, Pavir.J256000, Pavir.J258300, Pavir.J260900, Pavir.J266400, Pavir.J267600, Pavir.J268100, Pavir.J269400, Pavir.J271500,
Pavir.J277700, Pavir.J280400, Pavir.J286900, Pavir.J293300, Pavir.J293900, Pavir.J295800, Pavir.J304300, Pavir.J304600, Pavir.J304800, Pavir.J305100, Pavir.J306000, Pavir.J312400, Pavir.J322800, Pavir.J328500, Pavir.J335100, Pavir.J335900, Pavir.J336000, Pavir.J336200, Pavir.J337200, Pavir.J342800, Pavir.J344600, Pavir.J346500, Pavir.J347200, Pavir.J349800, Pavir.J353500,
Pavir.J356500, Pavir.J357000, Pavir.J362100, Pavir.J364300, Pavir.J365100, Pavir.J368600, Pavir.J368700, Pavir.J373900, Pavir.J378000, Pavir.J379200, Pavir.J379300, Pavir.J393600, Pavir.J397600, Pavir.J400000, Pavir.J401700, Pavir.J401800, Pavir.J402000, Pavir.J402100, Pavir.J403000, Pavir.J403400, Pavir.J405200, Pavir.J406100, Pavir.J406600, Pavir.J408400, Pavir.J410400,
Pavir.J417000, Pavir.J424500, Pavir.J424900, Pavir.J425000, Pavir.J425300, Pavir.J426000, Pavir.J426100, Pavir.J427700, Pavir.J430900, Pavir.J435100, Pavir.J437400, Pavir.J437500, Pavir.J441300, Pavir.J451700, Pavir.J452500, Pavir.J453300, Pavir.J456200, Pavir.J456300, Pavir.J456600, Pavir.J460800, Pavir.J462400, Pavir.J464900, Pavir.J467800, Pavir.J470000, Pavir.J474900,
Pavir.J483700, Pavir.J483900, Pavir.J487800, Pavir.J489700, Pavir.J491100, Pavir.J491200, Pavir.J495500, Pavir.J496900, Pavir.J500200, Pavir.J503200, Pavir.J503500, Pavir.J503700, Pavir.J503900, Pavir.J504200, Pavir.J504600, Pavir.J505800, Pavir.J507200, Pavir.J507300, Pavir.J510000, Pavir.J513500, Pavir.J515700, Pavir.J518100, Pavir.J519400, Pavir.J519500, Pavir.J520400,
Pavir.J528800, Pavir.J530900, Pavir.J531100, Pavir.J532900, Pavir.J535200, Pavir.J535500, Pavir.J538200, Pavir.J542500, Pavir.J542900, Pavir.J546300, Pavir.J548000, Pavir.J548300, Pavir.J548900, Pavir.J551600, Pavir.J553300, Pavir.J553400, Pavir.J556500, Pavir.J559100, Pavir.J559500, Pavir.J559700, Pavir.J562400, Pavir.J562800, Pavir.J567000, Pavir.J567300, Pavir.J571100,
Pavir.J574000, Pavir.J574900, Pavir.J581900, Pavir.J582800, Pavir.J583200, Pavir.J583600, Pavir.J585000, Pavir.J586000, Pavir.J587200, Pavir.J595800, Pavir.J596200, Pavir.J597000, Pavir.J597600, Pavir.J603600, Pavir.J606300, Pavir.J609800, Pavir.J616600, Pavir.J619900, Pavir.J624500, Pavir.J627200, Pavir.J633400, Pavir.J633600, Pavir.J639500, Pavir.J642100, Pavir.J648400,
Pavir.J660800, Pavir.J662800, Pavir.J672100, Pavir.J672800, Pavir.J687500, Pavir.J690000, Pavir.J699500, Pavir.J708400, Pavir.J712300, Pavir.J716700, Pavir.J739100, Pavir.J755700, Pavir.J755800, Pavir.J756600, Pavir.J757300, Pavir.J773500, Pavir.J782300
